Organism: Vitis vinifera
Source: PlantRegMap
Method: promoter scan with the factor's binding motif, no further support

Genes with the motif in their promoter (1469):
GSVIVG01000016001, GSVIVG01000019001, GSVIVG01000025001, GSVIVG01000037001, GSVIVG01000040001, GSVIVG01000128001, GSVIVG01000140001, GSVIVG01000154001, GSVIVG01000156001, GSVIVG01000176001, GSVIVG01000238001, GSVIVG01000249001, GSVIVG01000271001, GSVIVG01000301001, GSVIVG01000380001, GSVIVG01000381001, GSVIVG01000415001, GSVIVG01000416001, GSVIVG01000424001, GSVIVG01000482001, GSVIVG01000515001, GSVIVG01000578001, GSVIVG01000582001, GSVIVG01000586001, GSVIVG01000592001,
GSVIVG01000596001, GSVIVG01000603001, GSVIVG01000654001, GSVIVG01000696001, GSVIVG01000700001, GSVIVG01000714001, GSVIVG01000720001, GSVIVG01000752001, GSVIVG01000761001, GSVIVG01000871001, GSVIVG01000968001, GSVIVG01000979001, GSVIVG01001078001, GSVIVG01001091001, GSVIVG01001113001, GSVIVG01001114001, GSVIVG01001128001, GSVIVG01001140001, GSVIVG01001149001, GSVIVG01001172001, GSVIVG01001187001, GSVIVG01001195001, GSVIVG01001198001, GSVIVG01001202001, GSVIVG01001277001,
GSVIVG01001307001, GSVIVG01001315001, GSVIVG01001366001, GSVIVG01001369001, GSVIVG01001437001, GSVIVG01001444001, GSVIVG01001473001, GSVIVG01001584001, GSVIVG01001600001, GSVIVG01001658001, GSVIVG01001706001, GSVIVG01001794001, GSVIVG01001808001, GSVIVG01001809001, GSVIVG01001816001, GSVIVG01001827001, GSVIVG01001833001, GSVIVG01001841001, GSVIVG01001910001, GSVIVG01001923001, GSVIVG01001924001, GSVIVG01001951001, GSVIVG01001955001, GSVIVG01002014001, GSVIVG01002112001,
GSVIVG01002236001, GSVIVG01002279001, GSVIVG01002329001, GSVIVG01002335001, GSVIVG01002363001, GSVIVG01002665001, GSVIVG01002931001, GSVIVG01003111001, GSVIVG01003118001, GSVIVG01003127001, GSVIVG01003141001, GSVIVG01003156001, GSVIVG01003166001, GSVIVG01003167001, GSVIVG01003179001, GSVIVG01003188001, GSVIVG01003211001, GSVIVG01003245001, GSVIVG01003417001, GSVIVG01003426001, GSVIVG01003429001, GSVIVG01003467001, GSVIVG01003545001, GSVIVG01003608001, GSVIVG01003663001,
GSVIVG01003674001, GSVIVG01003677001, GSVIVG01003773001, GSVIVG01003791001, GSVIVG01003842001, GSVIVG01003872001, GSVIVG01003936001, GSVIVG01003939001, GSVIVG01003967001, GSVIVG01003969001, GSVIVG01003978001, GSVIVG01003988001, GSVIVG01003998001, GSVIVG01004064001, GSVIVG01004110001, GSVIVG01004121001, GSVIVG01004317001, GSVIVG01004324001, GSVIVG01004331001, GSVIVG01004352001, GSVIVG01004397001, GSVIVG01004475001, GSVIVG01004634001, GSVIVG01004708001, GSVIVG01004775001,
GSVIVG01004791001, GSVIVG01004823001, GSVIVG01004836001, GSVIVG01004866001, GSVIVG01004905001, GSVIVG01004907001, GSVIVG01004920001, GSVIVG01005028001, GSVIVG01005083001, GSVIVG01005210001, GSVIVG01005213001, GSVIVG01005753001, GSVIVG01005818001, GSVIVG01005837001, GSVIVG01005841001, GSVIVG01005842001, GSVIVG01005877001, GSVIVG01005878001, GSVIVG01005906001, GSVIVG01005934001, GSVIVG01005963001, GSVIVG01006029001, GSVIVG01006132001, GSVIVG01006216001, GSVIVG01006254001,
GSVIVG01006259001, GSVIVG01006453001, GSVIVG01006482001, GSVIVG01006653001, GSVIVG01006655001, GSVIVG01006712001, GSVIVG01006778001, GSVIVG01006794001, GSVIVG01006890001, GSVIVG01006894001, GSVIVG01006895001, GSVIVG01006926001, GSVIVG01007116001, GSVIVG01007132001, GSVIVG01007133001, GSVIVG01007182001, GSVIVG01007183001, GSVIVG01007194001, GSVIVG01007223001, GSVIVG01007239001, GSVIVG01007268001, GSVIVG01007281001, GSVIVG01007375001, GSVIVG01007481001, GSVIVG01007582001,
GSVIVG01007594001, GSVIVG01007596001, GSVIVG01007619001, GSVIVG01007705001, GSVIVG01007706001, GSVIVG01007729001, GSVIVG01007758001, GSVIVG01007775001, GSVIVG01007834001, GSVIVG01007835001, GSVIVG01007845001, GSVIVG01007909001, GSVIVG01007912001, GSVIVG01007932001, GSVIVG01007937001, GSVIVG01007963001, GSVIVG01008002001, GSVIVG01008019001, GSVIVG01008021001, GSVIVG01008023001, GSVIVG01008040001, GSVIVG01008044001, GSVIVG01008047001, GSVIVG01008116001, GSVIVG01008121001,
GSVIVG01008122001, GSVIVG01008132001, GSVIVG01008134001, GSVIVG01008232001, GSVIVG01008241001, GSVIVG01008246001, GSVIVG01008255001, GSVIVG01008270001, GSVIVG01008273001, GSVIVG01008296001, GSVIVG01008297001, GSVIVG01008299001, GSVIVG01008378001, GSVIVG01008398001, GSVIVG01008454001, GSVIVG01008458001, GSVIVG01008476001, GSVIVG01008493001, GSVIVG01008496001, GSVIVG01008506001, GSVIVG01008514001, GSVIVG01008515001, GSVIVG01008549001, GSVIVG01008578001, GSVIVG01008595001,
GSVIVG01008617001, GSVIVG01008621001, GSVIVG01008631001, GSVIVG01008643001, GSVIVG01008655001, GSVIVG01008677001, GSVIVG01008683001, GSVIVG01008692001, GSVIVG01008693001, GSVIVG01008700001, GSVIVG01008716001, GSVIVG01008737001, GSVIVG01008765001, GSVIVG01008774001, GSVIVG01008792001, GSVIVG01008811001, GSVIVG01008817001, GSVIVG01008852001, GSVIVG01008860001, GSVIVG01008883001, GSVIVG01008891001, GSVIVG01008893001, GSVIVG01008917001, GSVIVG01008931001, GSVIVG01008935001,
GSVIVG01008951001, GSVIVG01008954001, GSVIVG01008966001, GSVIVG01008980001, GSVIVG01009005001, GSVIVG01009016001, GSVIVG01009079001, GSVIVG01009098001, GSVIVG01009148001, GSVIVG01009152001, GSVIVG01009185001, GSVIVG01009198001, GSVIVG01009251001, GSVIVG01009253001, GSVIVG01009268001, GSVIVG01009302001, GSVIVG01009304001, GSVIVG01009308001, GSVIVG01009351001, GSVIVG01009399001, GSVIVG01009432001, GSVIVG01009440001, GSVIVG01009479001, GSVIVG01009518001, GSVIVG01009559001,
GSVIVG01009565001, GSVIVG01009581001, GSVIVG01009608001, GSVIVG01009624001, GSVIVG01009631001, GSVIVG01009645001, GSVIVG01009651001, GSVIVG01009671001, GSVIVG01009674001, GSVIVG01009710001, GSVIVG01009711001, GSVIVG01009727001, GSVIVG01009729001, GSVIVG01009746001, GSVIVG01009759001, GSVIVG01009766001, GSVIVG01009767001, GSVIVG01009781001, GSVIVG01009803001, GSVIVG01009836001, GSVIVG01009847001, GSVIVG01009864001, GSVIVG01009895001, GSVIVG01009928001, GSVIVG01009959001,
GSVIVG01009974001, GSVIVG01009979001, GSVIVG01009982001, GSVIVG01010012001, GSVIVG01010124001, GSVIVG01010304001, GSVIVG01010326001, GSVIVG01010328001, GSVIVG01010361001, GSVIVG01010376001, GSVIVG01010452001, GSVIVG01010572001, GSVIVG01010583001, GSVIVG01010592001, GSVIVG01010616001, GSVIVG01010694001, GSVIVG01010724001, GSVIVG01010755001, GSVIVG01010789001, GSVIVG01010797001, GSVIVG01010804001, GSVIVG01010822001, GSVIVG01010864001, GSVIVG01011001001, GSVIVG01011026001,
GSVIVG01011037001, GSVIVG01011079001, GSVIVG01011083001, GSVIVG01011094001, GSVIVG01011096001, GSVIVG01011104001, GSVIVG01011120001, GSVIVG01011146001, GSVIVG01011173001, GSVIVG01011244001, GSVIVG01011292001, GSVIVG01011294001, GSVIVG01011296001, GSVIVG01011298001, GSVIVG01011330001, GSVIVG01011365001, GSVIVG01011369001, GSVIVG01011370001, GSVIVG01011386001, GSVIVG01011390001, GSVIVG01011423001, GSVIVG01011424001, GSVIVG01011464001, GSVIVG01011482001, GSVIVG01011494001,
GSVIVG01011503001, GSVIVG01011528001, GSVIVG01011542001, GSVIVG01011565001, GSVIVG01011615001, GSVIVG01011668001, GSVIVG01011678001, GSVIVG01011747001, GSVIVG01011753001, GSVIVG01011800001, GSVIVG01011814001, GSVIVG01011821001, GSVIVG01011824001, GSVIVG01011834001, GSVIVG01011846001, GSVIVG01011854001, GSVIVG01011862001, GSVIVG01011871001, GSVIVG01011872001, GSVIVG01011894001, GSVIVG01011897001, GSVIVG01011904001, GSVIVG01011905001, GSVIVG01011906001, GSVIVG01011918001,
GSVIVG01011932001, GSVIVG01011940001, GSVIVG01011942001, GSVIVG01011947001, GSVIVG01011974001, GSVIVG01012068001, GSVIVG01012076001, GSVIVG01012087001, GSVIVG01012172001, GSVIVG01012174001, GSVIVG01012185001, GSVIVG01012189001, GSVIVG01012206001, GSVIVG01012224001, GSVIVG01012227001, GSVIVG01012228001, GSVIVG01012231001, GSVIVG01012239001, GSVIVG01012247001, GSVIVG01012253001, GSVIVG01012359001, GSVIVG01012389001, GSVIVG01012407001, GSVIVG01012421001, GSVIVG01012436001,
GSVIVG01012443001, GSVIVG01012496001, GSVIVG01012590001, GSVIVG01012646001, GSVIVG01012658001, GSVIVG01012667001, GSVIVG01012679001, GSVIVG01012682001, GSVIVG01012686001, GSVIVG01012695001, GSVIVG01012712001, GSVIVG01012731001, GSVIVG01012733001, GSVIVG01012737001, GSVIVG01012753001, GSVIVG01012777001, GSVIVG01012778001, GSVIVG01012789001, GSVIVG01012829001, GSVIVG01012848001, GSVIVG01012857001, GSVIVG01012862001, GSVIVG01012874001, GSVIVG01012898001, GSVIVG01012920001,
GSVIVG01012939001, GSVIVG01013015001, GSVIVG01013024001, GSVIVG01013156001, GSVIVG01013166001, GSVIVG01013241001, GSVIVG01013247001, GSVIVG01013268001, GSVIVG01013276001, GSVIVG01013358001, GSVIVG01013370001, GSVIVG01013374001, GSVIVG01013398001, GSVIVG01013404001, GSVIVG01013406001, GSVIVG01013427001, GSVIVG01013430001, GSVIVG01013454001, GSVIVG01013456001, GSVIVG01013470001, GSVIVG01013567001, GSVIVG01013655001, GSVIVG01013672001, GSVIVG01013763001, GSVIVG01013767001,
GSVIVG01013844001, GSVIVG01014046001, GSVIVG01014076001, GSVIVG01014094001, GSVIVG01014113001, GSVIVG01014158001, GSVIVG01014187001, GSVIVG01014208001, GSVIVG01014229001, GSVIVG01014262001, GSVIVG01014288001, GSVIVG01014331001, GSVIVG01014349001, GSVIVG01014388001, GSVIVG01014391001, GSVIVG01014403001, GSVIVG01014414001, GSVIVG01014428001, GSVIVG01014543001, GSVIVG01014545001, GSVIVG01014548001, GSVIVG01014566001, GSVIVG01014569001, GSVIVG01014570001, GSVIVG01014598001,
GSVIVG01014599001, GSVIVG01014679001, GSVIVG01014684001, GSVIVG01014685001, GSVIVG01014701001, GSVIVG01014708001, GSVIVG01014726001, GSVIVG01014730001, GSVIVG01014763001, GSVIVG01014807001, GSVIVG01014821001, GSVIVG01014834001, GSVIVG01014838001, GSVIVG01014898001, GSVIVG01014902001, GSVIVG01014924001, GSVIVG01015023001, GSVIVG01015032001, GSVIVG01015035001, GSVIVG01015037001, GSVIVG01015076001, GSVIVG01015085001, GSVIVG01015099001, GSVIVG01015121001, GSVIVG01015175001,
GSVIVG01015203001, GSVIVG01015234001, GSVIVG01015235001, GSVIVG01015258001, GSVIVG01015278001, GSVIVG01015279001, GSVIVG01015283001, GSVIVG01015296001, GSVIVG01015303001, GSVIVG01015322001, GSVIVG01015352001, GSVIVG01015359001, GSVIVG01015360001, GSVIVG01015367001, GSVIVG01015379001, GSVIVG01015408001, GSVIVG01015412001, GSVIVG01015413001, GSVIVG01015438001, GSVIVG01015475001, GSVIVG01015504001, GSVIVG01015512001, GSVIVG01015519001, GSVIVG01015544001, GSVIVG01015561001,
GSVIVG01015572001, GSVIVG01015577001, GSVIVG01015578001, GSVIVG01015579001, GSVIVG01015587001, GSVIVG01015601001, GSVIVG01015602001, GSVIVG01015671001, GSVIVG01015707001, GSVIVG01015754001, GSVIVG01015820001, GSVIVG01015850001, GSVIVG01015966001, GSVIVG01016049001, GSVIVG01016053001, GSVIVG01016062001, GSVIVG01016082001, GSVIVG01016103001, GSVIVG01016121001, GSVIVG01016175001, GSVIVG01016185001, GSVIVG01016199001, GSVIVG01016235001, GSVIVG01016238001, GSVIVG01016240001,
GSVIVG01016265001, GSVIVG01016267001, GSVIVG01016268001, GSVIVG01016284001, GSVIVG01016286001, GSVIVG01016312001, GSVIVG01016313001, GSVIVG01016317001, GSVIVG01016320001, GSVIVG01016324001, GSVIVG01016352001, GSVIVG01016366001, GSVIVG01016373001, GSVIVG01016402001, GSVIVG01016437001, GSVIVG01016485001, GSVIVG01016493001, GSVIVG01016497001, GSVIVG01016524001, GSVIVG01016534001, GSVIVG01016549001, GSVIVG01016596001, GSVIVG01016615001, GSVIVG01016616001, GSVIVG01016700001,
GSVIVG01016732001, GSVIVG01016742001, GSVIVG01016791001, GSVIVG01016800001, GSVIVG01016855001, GSVIVG01016888001, GSVIVG01016898001, GSVIVG01016905001, GSVIVG01016929001, GSVIVG01016955001, GSVIVG01016958001, GSVIVG01017034001, GSVIVG01017086001, GSVIVG01017089001, GSVIVG01017090001, GSVIVG01017118001, GSVIVG01017125001, GSVIVG01017134001, GSVIVG01017142001, GSVIVG01017143001, GSVIVG01017172001, GSVIVG01017184001, GSVIVG01017186001, GSVIVG01017196001, GSVIVG01017220001,
GSVIVG01017262001, GSVIVG01017268001, GSVIVG01017295001, GSVIVG01017338001, GSVIVG01017350001, GSVIVG01017364001, GSVIVG01017368001, GSVIVG01017399001, GSVIVG01017404001, GSVIVG01017407001, GSVIVG01017418001, GSVIVG01017422001, GSVIVG01017543001, GSVIVG01017556001, GSVIVG01017571001, GSVIVG01017572001, GSVIVG01017620001, GSVIVG01017702001, GSVIVG01017710001, GSVIVG01017734001, GSVIVG01017761001, GSVIVG01017789001, GSVIVG01017804001, GSVIVG01017805001, GSVIVG01017811001,
GSVIVG01017812001, GSVIVG01017814001, GSVIVG01017841001, GSVIVG01017899001, GSVIVG01017903001, GSVIVG01017904001, GSVIVG01017909001, GSVIVG01017910001, GSVIVG01017919001, GSVIVG01017929001, GSVIVG01017937001, GSVIVG01017946001, GSVIVG01017974001, GSVIVG01017975001, GSVIVG01018011001, GSVIVG01018037001, GSVIVG01018076001, GSVIVG01018087001, GSVIVG01018103001, GSVIVG01018105001, GSVIVG01018133001, GSVIVG01018168001, GSVIVG01018182001, GSVIVG01018205001, GSVIVG01018256001,
GSVIVG01018278001, GSVIVG01018328001, GSVIVG01018387001, GSVIVG01018434001, GSVIVG01018466001, GSVIVG01018472001, GSVIVG01018475001, GSVIVG01018521001, GSVIVG01018561001, GSVIVG01018577001, GSVIVG01018598001, GSVIVG01018606001, GSVIVG01018607001, GSVIVG01018608001, GSVIVG01018629001, GSVIVG01018722001, GSVIVG01018764001, GSVIVG01018773001, GSVIVG01018775001, GSVIVG01018776001, GSVIVG01018777001, GSVIVG01018804001, GSVIVG01018805001, GSVIVG01018816001, GSVIVG01018827001,
GSVIVG01018852001, GSVIVG01018942001, GSVIVG01018957001, GSVIVG01018973001, GSVIVG01018974001, GSVIVG01018975001, GSVIVG01019012001, GSVIVG01019014001, GSVIVG01019038001, GSVIVG01019070001, GSVIVG01019073001, GSVIVG01019106001, GSVIVG01019267001, GSVIVG01019275001, GSVIVG01019355001, GSVIVG01019359001, GSVIVG01019376001, GSVIVG01019390001, GSVIVG01019392001, GSVIVG01019394001, GSVIVG01019406001, GSVIVG01019417001, GSVIVG01019425001, GSVIVG01019429001, GSVIVG01019444001,
GSVIVG01019461001, GSVIVG01019483001, GSVIVG01019484001, GSVIVG01019518001, GSVIVG01019526001, GSVIVG01019546001, GSVIVG01019566001, GSVIVG01019592001, GSVIVG01019621001, GSVIVG01019651001, GSVIVG01019667001, GSVIVG01019675001, GSVIVG01019683001, GSVIVG01019687001, GSVIVG01019693001, GSVIVG01019753001, GSVIVG01019771001, GSVIVG01019774001, GSVIVG01019778001, GSVIVG01019829001, GSVIVG01019830001, GSVIVG01019850001, GSVIVG01019855001, GSVIVG01019860001, GSVIVG01019913001,
GSVIVG01019918001, GSVIVG01019935001, GSVIVG01019962001, GSVIVG01019997001, GSVIVG01020031001, GSVIVG01020060001, GSVIVG01020072001, GSVIVG01020075001, GSVIVG01020084001, GSVIVG01020116001, GSVIVG01020147001, GSVIVG01020159001, GSVIVG01020168001, GSVIVG01020172001, GSVIVG01020190001, GSVIVG01020219001, GSVIVG01020231001, GSVIVG01020319001, GSVIVG01020335001, GSVIVG01020363001, GSVIVG01020407001, GSVIVG01020448001, GSVIVG01020470001, GSVIVG01020551001, GSVIVG01020552001,
GSVIVG01020560001, GSVIVG01020575001, GSVIVG01020608001, GSVIVG01020922001, GSVIVG01020995001, GSVIVG01021009001, GSVIVG01021031001, GSVIVG01021058001, GSVIVG01021092001, GSVIVG01021099001, GSVIVG01021113001, GSVIVG01021114001, GSVIVG01021141001, GSVIVG01021145001, GSVIVG01021165001, GSVIVG01021183001, GSVIVG01021193001, GSVIVG01021212001, GSVIVG01021213001, GSVIVG01021255001, GSVIVG01021264001, GSVIVG01021301001, GSVIVG01021354001, GSVIVG01021359001, GSVIVG01021395001,
GSVIVG01021400001, GSVIVG01021434001, GSVIVG01021468001, GSVIVG01021495001, GSVIVG01021521001, GSVIVG01021531001, GSVIVG01021548001, GSVIVG01021648001, GSVIVG01021651001, GSVIVG01021658001, GSVIVG01021688001, GSVIVG01021698001, GSVIVG01021727001, GSVIVG01021753001, GSVIVG01021784001, GSVIVG01021826001, GSVIVG01021851001, GSVIVG01021852001, GSVIVG01021868001, GSVIVG01021896001, GSVIVG01021926001, GSVIVG01021948001, GSVIVG01021954001, GSVIVG01021967001, GSVIVG01021975001,
GSVIVG01022014001, GSVIVG01022031001, GSVIVG01022067001, GSVIVG01022129001, GSVIVG01022144001, GSVIVG01022158001, GSVIVG01022186001, GSVIVG01022189001, GSVIVG01022218001, GSVIVG01022222001, GSVIVG01022242001, GSVIVG01022244001, GSVIVG01022301001, GSVIVG01022375001, GSVIVG01022387001, GSVIVG01022393001, GSVIVG01022428001, GSVIVG01022523001, GSVIVG01022545001, GSVIVG01022548001, GSVIVG01022593001, GSVIVG01022624001, GSVIVG01022629001, GSVIVG01022705001, GSVIVG01022714001,
GSVIVG01022868001, GSVIVG01022882001, GSVIVG01022901001, GSVIVG01022990001, GSVIVG01023040001, GSVIVG01023061001, GSVIVG01023099001, GSVIVG01023105001, GSVIVG01023141001, GSVIVG01023144001, GSVIVG01023148001, GSVIVG01023201001, GSVIVG01023204001, GSVIVG01023217001, GSVIVG01023219001, GSVIVG01023268001, GSVIVG01023274001, GSVIVG01023286001, GSVIVG01023404001, GSVIVG01023500001, GSVIVG01023517001, GSVIVG01023539001, GSVIVG01023696001, GSVIVG01023713001, GSVIVG01023783001,
GSVIVG01023864001, GSVIVG01023871001, GSVIVG01023886001, GSVIVG01023893001, GSVIVG01023921001, GSVIVG01023941001, GSVIVG01023944001, GSVIVG01023948001, GSVIVG01023957001, GSVIVG01023959001, GSVIVG01023982001, GSVIVG01024022001, GSVIVG01024047001, GSVIVG01024055001, GSVIVG01024106001, GSVIVG01024181001, GSVIVG01024205001, GSVIVG01024224001, GSVIVG01024263001, GSVIVG01024306001, GSVIVG01024326001, GSVIVG01024328001, GSVIVG01024517001, GSVIVG01024554001, GSVIVG01024632001,
GSVIVG01024656001, GSVIVG01024662001, GSVIVG01024684001, GSVIVG01024702001, GSVIVG01024707001, GSVIVG01024709001, GSVIVG01024710001, GSVIVG01024723001, GSVIVG01024752001, GSVIVG01024777001, GSVIVG01024786001, GSVIVG01024788001, GSVIVG01024791001, GSVIVG01024794001, GSVIVG01024835001, GSVIVG01024852001, GSVIVG01024854001, GSVIVG01024945001, GSVIVG01024964001, GSVIVG01025002001, GSVIVG01025029001, GSVIVG01025038001, GSVIVG01025043001, GSVIVG01025057001, GSVIVG01025087001,
GSVIVG01025102001, GSVIVG01025113001, GSVIVG01025119001, GSVIVG01025168001, GSVIVG01025188001, GSVIVG01025212001, GSVIVG01025225001, GSVIVG01025239001, GSVIVG01025253001, GSVIVG01025254001, GSVIVG01025268001, GSVIVG01025323001, GSVIVG01025332001, GSVIVG01025371001, GSVIVG01025374001, GSVIVG01025385001, GSVIVG01025397001, GSVIVG01025405001, GSVIVG01025423001, GSVIVG01025430001, GSVIVG01025462001, GSVIVG01025466001, GSVIVG01025503001, GSVIVG01025552001, GSVIVG01025576001,
GSVIVG01025578001, GSVIVG01025605001, GSVIVG01025635001, GSVIVG01025650001, GSVIVG01025651001, GSVIVG01025652001, GSVIVG01025740001, GSVIVG01025744001, GSVIVG01025780001, GSVIVG01025798001, GSVIVG01025811001, GSVIVG01025818001, GSVIVG01025867001, GSVIVG01025871001, GSVIVG01025930001, GSVIVG01025958001, GSVIVG01025969001, GSVIVG01025993001, GSVIVG01026077001, GSVIVG01026145001, GSVIVG01026200001, GSVIVG01026248001, GSVIVG01026290001, GSVIVG01026299001, GSVIVG01026325001,
GSVIVG01026337001, GSVIVG01026354001, GSVIVG01026414001, GSVIVG01026415001, GSVIVG01026434001, GSVIVG01026478001, GSVIVG01026487001, GSVIVG01026491001, GSVIVG01026542001, GSVIVG01026554001, GSVIVG01026577001, GSVIVG01026614001, GSVIVG01026725001, GSVIVG01026728001, GSVIVG01026742001, GSVIVG01026745001, GSVIVG01026747001, GSVIVG01026750001, GSVIVG01026852001, GSVIVG01026869001, GSVIVG01026895001, GSVIVG01026922001, GSVIVG01026982001, GSVIVG01026985001, GSVIVG01027007001,
GSVIVG01027045001, GSVIVG01027049001, GSVIVG01027056001, GSVIVG01027120001, GSVIVG01027121001, GSVIVG01027150001, GSVIVG01027151001, GSVIVG01027157001, GSVIVG01027320001, GSVIVG01027402001, GSVIVG01027421001, GSVIVG01027422001, GSVIVG01027436001, GSVIVG01027443001, GSVIVG01027444001, GSVIVG01027470001, GSVIVG01027472001, GSVIVG01027473001, GSVIVG01027477001, GSVIVG01027478001, GSVIVG01027480001, GSVIVG01027490001, GSVIVG01027529001, GSVIVG01027531001, GSVIVG01027535001,
GSVIVG01027577001, GSVIVG01027588001, GSVIVG01027598001, GSVIVG01027619001, GSVIVG01027625001, GSVIVG01027626001, GSVIVG01027673001, GSVIVG01027701001, GSVIVG01027707001, GSVIVG01027723001, GSVIVG01027776001, GSVIVG01027777001, GSVIVG01027840001, GSVIVG01027887001, GSVIVG01027919001, GSVIVG01027921001, GSVIVG01027941001, GSVIVG01027942001, GSVIVG01027957001, GSVIVG01027978001, GSVIVG01028029001, GSVIVG01028043001, GSVIVG01028053001, GSVIVG01028082001, GSVIVG01028101001,
GSVIVG01028107001, GSVIVG01028141001, GSVIVG01028148001, GSVIVG01028152001, GSVIVG01028163001, GSVIVG01028169001, GSVIVG01028208001, GSVIVG01028232001, GSVIVG01028244001, GSVIVG01028245001, GSVIVG01028251001, GSVIVG01028252001, GSVIVG01028256001, GSVIVG01028259001, GSVIVG01028260001, GSVIVG01028263001, GSVIVG01028303001, GSVIVG01028347001, GSVIVG01028367001, GSVIVG01028372001, GSVIVG01028390001, GSVIVG01028401001, GSVIVG01028435001, GSVIVG01028446001, GSVIVG01028554001,
GSVIVG01028586001, GSVIVG01028598001, GSVIVG01028698001, GSVIVG01028707001, GSVIVG01028717001, GSVIVG01028729001, GSVIVG01028736001, GSVIVG01028738001, GSVIVG01028756001, GSVIVG01028866001, GSVIVG01029017001, GSVIVG01029036001, GSVIVG01029038001, GSVIVG01029046001, GSVIVG01029102001, GSVIVG01029171001, GSVIVG01029220001, GSVIVG01029221001, GSVIVG01029260001, GSVIVG01029265001, GSVIVG01029326001, GSVIVG01029349001, GSVIVG01029429001, GSVIVG01029430001, GSVIVG01029445001,
GSVIVG01029452001, GSVIVG01029457001, GSVIVG01029539001, GSVIVG01029546001, GSVIVG01029563001, GSVIVG01029639001, GSVIVG01029663001, GSVIVG01029696001, GSVIVG01029732001, GSVIVG01029749001, GSVIVG01029774001, GSVIVG01029974001, GSVIVG01030002001, GSVIVG01030026001, GSVIVG01030042001, GSVIVG01030098001, GSVIVG01030106001, GSVIVG01030113001, GSVIVG01030174001, GSVIVG01030183001, GSVIVG01030204001, GSVIVG01030213001, GSVIVG01030259001, GSVIVG01030264001, GSVIVG01030268001,
GSVIVG01030314001, GSVIVG01030323001, GSVIVG01030339001, GSVIVG01030353001, GSVIVG01030453001, GSVIVG01030475001, GSVIVG01030479001, GSVIVG01030495001, GSVIVG01030503001, GSVIVG01030504001, GSVIVG01030508001, GSVIVG01030514001, GSVIVG01030569001, GSVIVG01030590001, GSVIVG01030602001, GSVIVG01030624001, GSVIVG01030668001, GSVIVG01030716001, GSVIVG01030815001, GSVIVG01030840001, GSVIVG01030849001, GSVIVG01030860001, GSVIVG01030895001, GSVIVG01030898001, GSVIVG01030921001,
GSVIVG01030992001, GSVIVG01030994001, GSVIVG01031002001, GSVIVG01031020001, GSVIVG01031069001, GSVIVG01031115001, GSVIVG01031118001, GSVIVG01031123001, GSVIVG01031130001, GSVIVG01031141001, GSVIVG01031143001, GSVIVG01031168001, GSVIVG01031183001, GSVIVG01031201001, GSVIVG01031318001, GSVIVG01031336001, GSVIVG01031341001, GSVIVG01031342001, GSVIVG01031344001, GSVIVG01031360001, GSVIVG01031374001, GSVIVG01031377001, GSVIVG01031398001, GSVIVG01031416001, GSVIVG01031418001,
GSVIVG01031467001, GSVIVG01031502001, GSVIVG01031518001, GSVIVG01031662001, GSVIVG01031667001, GSVIVG01031715001, GSVIVG01031720001, GSVIVG01031780001, GSVIVG01031783001, GSVIVG01031828001, GSVIVG01031875001, GSVIVG01031906001, GSVIVG01031907001, GSVIVG01032004001, GSVIVG01032029001, GSVIVG01032042001, GSVIVG01032142001, GSVIVG01032149001, GSVIVG01032192001, GSVIVG01032197001, GSVIVG01032236001, GSVIVG01032240001, GSVIVG01032251001, GSVIVG01032309001, GSVIVG01032352001,
GSVIVG01032357001, GSVIVG01032359001, GSVIVG01032364001, GSVIVG01032382001, GSVIVG01032427001, GSVIVG01032438001, GSVIVG01032453001, GSVIVG01032461001, GSVIVG01032463001, GSVIVG01032464001, GSVIVG01032483001, GSVIVG01032488001, GSVIVG01032498001, GSVIVG01032499001, GSVIVG01032509001, GSVIVG01032557001, GSVIVG01032571001, GSVIVG01032578001, GSVIVG01032589001, GSVIVG01032600001, GSVIVG01032636001, GSVIVG01032661001, GSVIVG01032662001, GSVIVG01032672001, GSVIVG01032682001,
GSVIVG01032709001, GSVIVG01032710001, GSVIVG01032725001, GSVIVG01032781001, GSVIVG01032802001, GSVIVG01032803001, GSVIVG01032812001, GSVIVG01032817001, GSVIVG01032818001, GSVIVG01032833001, GSVIVG01032868001, GSVIVG01032906001, GSVIVG01032908001, GSVIVG01032954001, GSVIVG01032959001, GSVIVG01032973001, GSVIVG01033008001, GSVIVG01033017001, GSVIVG01033018001, GSVIVG01033020001, GSVIVG01033046001, GSVIVG01033067001, GSVIVG01033099001, GSVIVG01033101001, GSVIVG01033102001,
GSVIVG01033109001, GSVIVG01033134001, GSVIVG01033135001, GSVIVG01033188001, GSVIVG01033212001, GSVIVG01033278001, GSVIVG01033321001, GSVIVG01033339001, GSVIVG01033351001, GSVIVG01033354001, GSVIVG01033366001, GSVIVG01033374001, GSVIVG01033381001, GSVIVG01033384001, GSVIVG01033390001, GSVIVG01033405001, GSVIVG01033406001, GSVIVG01033425001, GSVIVG01033436001, GSVIVG01033445001, GSVIVG01033459001, GSVIVG01033469001, GSVIVG01033471001, GSVIVG01033478001, GSVIVG01033485001,
GSVIVG01033512001, GSVIVG01033551001, GSVIVG01033561001, GSVIVG01033597001, GSVIVG01033598001, GSVIVG01033609001, GSVIVG01033610001, GSVIVG01033625001, GSVIVG01033664001, GSVIVG01033689001, GSVIVG01033713001, GSVIVG01033737001, GSVIVG01033745001, GSVIVG01033748001, GSVIVG01033762001, GSVIVG01033764001, GSVIVG01033781001, GSVIVG01033793001, GSVIVG01033795001, GSVIVG01033883001, GSVIVG01033892001, GSVIVG01033893001, GSVIVG01033946001, GSVIVG01033957001, GSVIVG01033960001,
GSVIVG01033961001, GSVIVG01033965001, GSVIVG01033976001, GSVIVG01033985001, GSVIVG01034012001, GSVIVG01034023001, GSVIVG01034037001, GSVIVG01034048001, GSVIVG01034054001, GSVIVG01034067001, GSVIVG01034106001, GSVIVG01034128001, GSVIVG01034129001, GSVIVG01034135001, GSVIVG01034144001, GSVIVG01034151001, GSVIVG01034155001, GSVIVG01034181001, GSVIVG01034196001, GSVIVG01034221001, GSVIVG01034237001, GSVIVG01034255001, GSVIVG01034258001, GSVIVG01034266001, GSVIVG01034276001,
GSVIVG01034285001, GSVIVG01034286001, GSVIVG01034344001, GSVIVG01034358001, GSVIVG01034485001, GSVIVG01034504001, GSVIVG01034542001, GSVIVG01034568001, GSVIVG01034580001, GSVIVG01034624001, GSVIVG01034636001, GSVIVG01034664001, GSVIVG01034713001, GSVIVG01034716001, GSVIVG01034734001, GSVIVG01034778001, GSVIVG01034788001, GSVIVG01034835001, GSVIVG01034858001, GSVIVG01034860001, GSVIVG01034897001, GSVIVG01034926001, GSVIVG01034933001, GSVIVG01034949001, GSVIVG01034972001,
GSVIVG01034975001, GSVIVG01034999001, GSVIVG01035000001, GSVIVG01035004001, GSVIVG01035021001, GSVIVG01035029001, GSVIVG01035030001, GSVIVG01035033001, GSVIVG01035091001, GSVIVG01035109001, GSVIVG01035123001, GSVIVG01035138001, GSVIVG01035190001, GSVIVG01035262001, GSVIVG01035320001, GSVIVG01035330001, GSVIVG01035331001, GSVIVG01035334001, GSVIVG01035343001, GSVIVG01035397001, GSVIVG01035402001, GSVIVG01035411001, GSVIVG01035418001, GSVIVG01035445001, GSVIVG01035507001,
GSVIVG01035540001, GSVIVG01035541001, GSVIVG01035546001, GSVIVG01035556001, GSVIVG01035575001, GSVIVG01035716001, GSVIVG01035789001, GSVIVG01035791001, GSVIVG01035810001, GSVIVG01035881001, GSVIVG01035884001, GSVIVG01035894001, GSVIVG01035908001, GSVIVG01035911001, GSVIVG01035940001, GSVIVG01035984001, GSVIVG01036037001, GSVIVG01036213001, GSVIVG01036214001, GSVIVG01036223001, GSVIVG01036247001, GSVIVG01036315001, GSVIVG01036348001, GSVIVG01036352001, GSVIVG01036373001,
GSVIVG01036402001, GSVIVG01036424001, GSVIVG01036452001, GSVIVG01036456001, GSVIVG01036560001, GSVIVG01036604001, GSVIVG01036629001, GSVIVG01036640001, GSVIVG01036656001, GSVIVG01036657001, GSVIVG01036713001, GSVIVG01036719001, GSVIVG01036761001, GSVIVG01036762001, GSVIVG01036775001, GSVIVG01036777001, GSVIVG01036803001, GSVIVG01036822001, GSVIVG01036825001, GSVIVG01036890001, GSVIVG01036936001, GSVIVG01036937001, GSVIVG01036945001, GSVIVG01036988001, GSVIVG01036998001,
GSVIVG01037021001, GSVIVG01037085001, GSVIVG01037090001, GSVIVG01037127001, GSVIVG01037132001, GSVIVG01037261001, GSVIVG01037278001, GSVIVG01037328001, GSVIVG01037329001, GSVIVG01037330001, GSVIVG01037331001, GSVIVG01037362001, GSVIVG01037375001, GSVIVG01037395001, GSVIVG01037402001, GSVIVG01037512001, GSVIVG01037588001, GSVIVG01037653001, GSVIVG01037657001, GSVIVG01037671001, GSVIVG01037702001, GSVIVG01037703001, GSVIVG01037711001, GSVIVG01037714001, GSVIVG01037727001,
GSVIVG01037735001, GSVIVG01037740001, GSVIVG01037742001, GSVIVG01037758001, GSVIVG01037780001, GSVIVG01037825001, GSVIVG01037846001, GSVIVG01037863001, GSVIVG01037864001, GSVIVG01037889001, GSVIVG01037890001, GSVIVG01037892001, GSVIVG01037896001, GSVIVG01037941001, GSVIVG01038011001, GSVIVG01038093001, GSVIVG01038099001, GSVIVG01038135001, GSVIVG01038203001, GSVIVG01038211001, GSVIVG01038251001, GSVIVG01038267001, GSVIVG01038271001, GSVIVG01038276001, GSVIVG01038300001,
GSVIVG01038322001, GSVIVG01038330001, GSVIVG01038349001, GSVIVG01038356001, GSVIVG01038360001, GSVIVG01038492001, GSVIVG01038501001, GSVIVG01038522001, GSVIVG01038551001, GSVIVG01038575001, GSVIVG01038590001, GSVIVG01038623001, GSVIVG01038647001, GSVIVG01038652001, GSVIVG01038679001, GSVIVG01038688001, GSVIVG01038712001, GSVIVG01038713001, GSVIVG01038714001

Regulon: GSVIVG01008023001 targets
